Organism: Oryza sativa Japonica Group
Source: MapMan bin assignment (MapMan store resource 541)

Genes assigned to this bin (3):
- LOC_Os03g09810
- LOC4346881 (polyamine oxidase)
- LOC4346882 (polyamine oxidase 7-like)

MapMan bin: Polyamine metabolism > polyamine degradation > FAD-dependent polyamine oxidase activities > cytosolic polyamine oxidase (PAO1)
Identifier: 8.5.2.1
Parent bin: Polyamine metabolism > polyamine degradation > FAD-dependent polyamine oxidase activities
